Valine, leucine, and isoleucine metabolism in Lactobacillus herbarum TCF032 E4
Subsystem of EMBL GEMs Lactobacillus herbarum TCF032 E4, a genome-scale metabolic model of Lactobacillus herbarum TCF032 E4. It holds 7 reactions and 2 genes.
The model file names no subsystems; reactions are grouped by the subsystem or pathway that their identifiers have in BiGG, VMH, KEGG or MetaCyc, so a group may be only a fragment of its pathway.

- 2-Oxobutanoate + H+ + Pyruvate -> (S)-2-Aceto-2-hydroxybutanoate + CO2 in the cytosol. 2-aceto-2-hydroxybutanoate synthase (EC 2.2.1.6), encoded by WP_047999163.1.
- (S)-2-Aceto-2-hydroxybutanoate + H+ + Nicotinamide adenine dinucleotide phosphate - reduced <-> (R)-2,3-Dihydroxy-3-methylpentanoate + Nicotinamide adenine dinucleotide phosphate in the cytosol. Ketol-acid reductoisomerase (2-Acetolactate) (EC 1.1.1.86), no gene assigned.
- (R)-2,3-Dihydroxy-3-methylpentanoate -> (S)-3-Methyl-2-oxopentanoate + H2O in the cytosol. Dihydroxy-acid dehydratase (2,3-dihydroxy-3-methylpentanoate) (EC 4.2.1.9), no gene assigned.
- 2-Oxoglutarate + L-Isoleucine <-> (S)-3-Methyl-2-oxopentanoate + L-Glutamate in the cytosol. Isoleucine transaminase (EC 2.6.1.42), encoded by WP_048000206.1.
- 2-Oxoglutarate + L-Leucine <-> 4-Methyl-2-oxopentanoate + L-Glutamate in the cytosol. Leucine transaminase (EC 2.6.1.67), encoded by WP_048000206.1.
- 2-Oxoglutarate + L-Valine <-> 3-Methyl-2-oxobutanoate + L-Glutamate in the cytosol. Valine transaminase (EC 2.6.1.6), encoded by WP_048000206.1.
- H+ + 2 Pyruvate -> (S)-2-Acetolactate + CO2 in the cytosol. Acetolactate synthase (EC 2.2.1.6), encoded by WP_047999163.1.

Genes: WP_047999163.1, WP_048000206.1